One subsystem of EMBL GEMs Roseovarius lutimaris DSM 28463, a genome-scale metabolic model of Roseovarius lutimaris DSM 28463: 13 reactions and 15 genes.
The model file names no subsystems; reactions are grouped by the subsystem or pathway that their identifiers have in BiGG, VMH, KEGG or MetaCyc, so a group may be only a fragment of its pathway.

1. Formate-tetrahydrofolate ligase, EC 6.3.4.3
   ATP + Formate + 5,6,7,8-Tetrahydrofolate => 10-Formyltetrahydrofolate + ADP + Phosphate  (cytosol)
   Genes: WP_092840553.1

2. Methenyltetrahydrofolate cyclohydrolase, EC 3.5.4.9
   H2O + 5,10-Methenyltetrahydrofolate <=> 10-Formyltetrahydrofolate + H+  (cytosol)
   Genes: WP_092841248.1 or WP_092841249.1

3. Glycolaldehyde dehydrogenase, EC 1.2.1.21
   Glycolaldehyde + H2O + NAD+ => Glycolate + 2 H+ + NADH  (cytosol)
   Genes: WP_092833404.1 or WP_092842282.1

4. Glycine Cleavage System, EC 2.1.2.10
   Glycine + NAD+ + 5,6,7,8-Tetrahydrofolate => CO2 + 5,10-Methylenetetrahydrofolate + NADH + Ammonium  (cytosol)
   Genes: WP_092835670.1 and WP_092835672.1 and WP_092836835.1 and WP_092841569.1

5. Methylenetetrahydrofolate dehydrogenase (NADP), EC 1.5.1.5
   5,10-Methylenetetrahydrofolate + NADP+ <=> 5,10-Methenyltetrahydrofolate + NADPH  (cytosol)
   Genes: WP_092841249.1

6. Tetrahydrofolate aminomethyltransferase, EC 2.1.2.10
   H2O + 5,10-Methenyltetrahydrofolate => 5-Formyltetrahydrofolate + H+  (cytosol)
   Genes: WP_092842364.1

7. Aminomethyltransferase, EC 2.1.2.10
   5-Formyltetrahydrofolate + H+ => H2O + 5,10-Methenyltetrahydrofolate  (cytosol)
   Genes: WP_092839123.1 or WP_092841569.1

8. 5 formethyltetrahydrofolate cyclo ligase, EC 6.3.3.2
   5-Formyltetrahydrofolate + ATP => ADP + 5,10-Methenyltetrahydrofolate + Phosphate  (cytosol)
   Genes: WP_092839123.1

9. Methylenetetrahydrofolate dehydrogenase  NAD, EC 1.5.1.15
   5,10-Methylenetetrahydrofolate + NAD+ => 5,10-Methenyltetrahydrofolate + NADH  (cytosol)
   Genes: WP_092835201.1

10. 5,10-methylenetetrahydrofolate reductase (NADH), EC 1.5.1.20
   2 H+ + 5,10-Methylenetetrahydrofolate + NADH => 5-Methyltetrahydrofolate + NAD+  (cytosol)
   Genes: WP_092835747.1

11. 5,10-methylenetetrahydrofolate reductase (NADH), EC 1.5.1.20
   H+ + 5,10-Methylenetetrahydrofolate + NADH => 5-Methyltetrahydrofolate + NAD+  (cytosol)
   Genes: WP_092835747.1

12. 2-amino-4-hydroxy-6-hydroxymethyldihydropteridine diphosphokinase
   ATP + 2 Amino 4 hydroxy 6 hydroxymethyl 7 8 dihydropteridine => AMP + H+ + 2 Amino 4 hydroxy 6 hydroxymethyl 7 8 dihydropteridine diphosphate  (cytosol)
   Genes: WP_092837720.1

13. Dihydropteroate synthase, EC 2.5.1.15
   4-Aminobenzoate + 2 Amino 4 hydroxy 6 hydroxymethyl 7 8 dihydropteridine diphosphate => Dihydropteroate + Diphosphate  (cytosol)
   Genes: WP_092835580.1 or WP_092837720.1

Genes: WP_092835580.1, WP_092837720.1, WP_092839123.1, WP_092841569.1, WP_092840553.1, WP_092833404.1, WP_092842282.1, WP_092835670.1, WP_092835672.1, WP_092836835.1, WP_092841248.1, WP_092841249.1, WP_092835201.1, WP_092835747.1, WP_092842364.1

Subsystem: Folate Metabolism